Organism: Cannabis sativa subsp. indica

Inferred computationally, by protein orthology, from the curated rice pathway; names of forms and residue numbers follow that pathway's proteins.

Steps, following the curated links (steps without a link are placed after those that make their inputs):

Step 1. glutamate 5-kinase
Reaction: L-Glu + ATP → L-glutamate-5-phosphate + ADP
Takes place in: cytosol
Catalyst: PK24914.1, glutamate 5-kinase activity (EC 2.7.2.11)
Where:
  L-Glu = L-glutamate(1-)
  L-glutamate-5-phosphate = L-gamma-glutamyl phosphate
Follows, from another pathway: Glutaminase
Leads to: step 2

Step 2. glutamate-5-semialdehyde dehydrogenase
Reaction: L-glutamate-5-phosphate + NADPH + H+ → L-Glu5S + Pi + NADP+
Takes place in: cytosol
Catalyst: PK24914.1, glutamate-5-semialdehyde dehydrogenase (NADP+) activity (EC 1.2.1.41)
Where:
  L-Glu5S = L-glutamic 5-semialdehyde zwitterion
Leads on, in another pathway, to: ornithine aminotransferase; ornithine aminotransferase (L-glutamate-5-semialdehyde to L-ornithine)

Step 3. pyrroline-5-carboxylate reductase
Reaction: 1PYR-5COOH + NAD(P)H + H+ → L-Pro + NAD(P)+
Takes place in: cytosol
Catalyst: PK18789.1, pyrroline-5-carboxylate reductase activity (EC 1.5.1.2)
Where:
  1PYR-5COOH = (S)-1-pyrroline-5-carboxylate
  NAD(P)H = any of NADH, NADPH
  L-Pro = L-proline zwitterion
  NAD(P)+ = any of NAD+, NADP+

Genes (2): PK18789.1, PK24914.1

These steps make up the pathway: Proline biosynthesis I
Plant Reactome R-CSK-1119631; GO: L-proline biosynthetic process (GO:0055129)

Part of: Amino acid biosynthesis